Pathway: Fluid shear stress and atherosclerosis - Pongo abelii (Sumatran orangutan)
KEGG pathway pon05418
Organism: Pongo abelii (Sumatran orangutan) (Eukaryotes > Animals > Mammals > Primates)
Genes are placed on KEGG's reference pathway by orthology. The organism may not use every step.
Class: Human Diseases > Cardiovascular disease

## Interactions and regulation (reference wiring, genes placed by orthology)
- Tetrahydrobiopterin is linked to NOS3 (relation type not given).
- NOS3 activates Nitric oxide.
- Heparan sulfate/Chondroitin sulfate/Hyaluronate binds GPC1 group (GPC1, SDC1, SDC2, SDC4, 100454412 [SDC4]).
- GPC1 group indirectly activates the complex of NOS3 + CAV1/CAV2/CAV3 + CALM1 group (CALM1, CALM3, CALM2, CALML5, CALML3, CALML6, CALML4, 100455662 [CALM], 103892390 [CALM]) + HSP90AA1 group (HSP90AA1, HSP90AB1, HSP90B1, 100432853 [HSP90A], 100445801 [HSP90A], 100447247 [HSP90A]).
- Calcium cation indirectly activates NOS3.
- KEAP1 dissociates from NFE2L2.
- NFE2L2 induces expression of HMOX1, GSTM2 group (GSTM2, MGST3, MGST1, GSTA1, GSTO1, GSTO2, GSTT2B, MGST2, GSTM3, GSTM5, GSTM1, GSTM4, GSTP1, 100432722 [GST], 100439198 [GST], 100439941 [GST], 100442886 [GST], 100445078 [GST], 100445831 [GST], 100446578 [GST], 100449495 [GST], 100449856 [GST], 100450224 [GST], 100450954 [GST], 100451109 [GST], 100461022 [GST], 100936843 [GST], 112133809 [GST], 134759367 [GST], 134761157 [GST], 134761159 [GST], 134761188 [GST], 134761199 [GST]), NQO1, SQSTM1, TXN group (TXN, TXN2, 100458037 [TXN], 100936700 [TXN]), NOS3, NPPC, ASS1, THBD and PLAT.
- PECAM1 indirectly activates PIK3CB group (PIK3CB, PIK3CG, PIK3CA, PIK3CD, PIK3R1, PIK3R3, PIK3R2, PIK3R5).
- PIK3CB group indirectly activates AKT1/AKT3/AKT2 and ITGA2B/ITGAV/ITGB3.
- AKT1/AKT3/AKT2 activates NOS3 by phosphorylation.
- ITGA2B/ITGAV/ITGB3 activates SRC.
- SRC activates PTK2 by phosphorylation.
- PTK2 indirectly activates AKT1/AKT3/AKT2.
- PTK2 activates ARHGEF2.
- ARHGEF2 activates RHOA.
- RHOA activates ACTB/ACTG1.
- The complex of CDH5 + KDR + CTNNB1 indirectly activates PRKAA2/PRKAA1 and PIK3CB group.
- MAP2K5 activates MAPK7 by phosphorylation.
- MAPK7 activates NFE2L2 by phosphorylation.
- MEF2A/MEF2C induces expression of KLF2.
- KLF2 induces expression of HMOX1, GSTM2 group, NQO1, SQSTM1, TXN group, NOS3, NPPC, ASS1, THBD and PLAT.
- KLF2 binds NFKB1/RELA.
- NFKB1/RELA induces expression of MMP2/MMP9, CTSL/100440226 [CTSL]/100452609 [CTSL], CCL2, VCAM1, ICAM1, SELE, TNF, IL1A/IL1B, IFNG, PDGFA/PDGFB, EDN1 and VEGFA.
- NFE2L2 indirectly activates DUSP1.
- DUSP1 inhibits MAPK10/MAPK8/MAPK9 and MAPK12 group (MAPK12, MAPK11, MAPK14, MAPK13) by phosphorylation.
- MAPK12 group activates FOS/JUN by phosphorylation.
- FOS/JUN induces expression of MMP2/MMP9, CTSL/100440226 [CTSL]/100452609 [CTSL], CCL2, VCAM1, ICAM1, SELE, TNF, IL1A/IL1B, IFNG, PDGFA/PDGFB, EDN1 and VEGFA.
- MAPK10/MAPK8/MAPK9 activates FOS/JUN by phosphorylation.
- The complex of CDH5 + PECAM1 + KDR indirectly activates ITGAV/ITGB3.
- ITGAV/ITGB3 indirectly activates NFKB1/RELA.
- TNFRSF1A indirectly activates MAP3K7 and MAP3K5.
- MAP3K7 activates IKBKG/CHUK/IKBKB by phosphorylation.
- IKBKG/CHUK/IKBKB indirectly activates NFKB1/RELA.
- MAP3K5 activates MAP2K4/MAP2K7 and MAP2K4/MAP2K6 by phosphorylation.
- MAP2K4/MAP2K6 activates MAPK12 group by phosphorylation.
- MAP2K4/MAP2K7 activates MAPK10/MAPK8/MAPK9 by phosphorylation.
- IL1R1/IL1R2 indirectly activates MAP3K7 and MAP3K5.
- TP53 binds SUMO1 group (SUMO1, SUMO2, SUMO4, SUMO3, 100440756 [SUMO], 100442657 [SUMO], 100443389 [SUMO], 100444944 [SUMO], 100453450 [SUMO], 100455165 [SUMO], 100456690 [SUMO], 100457114 [SUMO], 100936665 [SUMO], 100939250 [SUMO], 112133741 [SUMO], 112134364 [SUMO], 129052863 [SUMO]).
- BMP4/BMP2 activates BMPR2 group (BMPR2, ACVR2A, ACVR2B, ACVR1, BMPR1A, BMPR1B).
- BMPR2 group indirectly activates the complex of NOX1 + CYBA + NCF1 + NCF2 + RAC1/RAC2/RAC3.
- The complex of NOX1 + CYBA + NCF1 + NCF2 + RAC1/RAC2/RAC3 indirectly activates Superoxide.
- Peroxynitrite indirectly activates PRKCZ.
- PRKCZ inhibits MAPK7 by phosphorylation.
- PRKCZ binds PIAS4.
- The complex of PIAS4 + PRKCZ activates the complex of TP53 + SUMO1 group.
- TP53 indirectly inhibits BCL2.

## Genes
- NQO1 (100172039): NAD(P)H dehydrogenase [quinone] 1 [K00355; EC 1.6.5.2]
- HMOX1 (100173339): heme oxygenase 1 [K00510; EC 1.14.14.18]
- GSTM2 (100174562): glutathione S-transferase Mu 2 [K00799; EC 2.5.1.18]
- 100432722: glutathione S-transferase omega-1-like isoform X1 [K00799; EC 2.5.1.18]
- MGST3 (100437206): glutathione S-transferase 3, mitochondrial isoform X2 [K00799; EC 2.5.1.18]
- MGST1 (100437569): microsomal glutathione S-transferase 1 isoform X1 [K00799; EC 2.5.1.18]
- 100439198: glutathione S-transferase theta-1 isoform X2 [K00799; EC 2.5.1.18]
- 100439941: glutathione S-transferase theta-4-like isoform X2 [K00799; EC 2.5.1.18]
- 100442886: glutathione S-transferase theta-4 [K00799; EC 2.5.1.18]
- 100445078: glutathione S-transferase A2 [K00799; EC 2.5.1.18]
- GSTA1 (100445448): glutathione S-transferase A1 [K00799; EC 2.5.1.18]
- 100445831: LOW QUALITY PROTEIN: glutathione S-transferase A5 [K00799; EC 2.5.1.18]
- 100446578: glutathione S-transferase A3 isoform X1 [K00799; EC 2.5.1.18]
- GSTO1 (100447725): glutathione S-transferase omega-1 isoform X2 [K00799; EC 2.5.1.18]
- GSTO2 (100448103): glutathione S-transferase omega-2 [K00799; EC 2.5.1.18]
- 100449495: glutathione S-transferase A1-like [K00799; EC 2.5.1.18]
- 100449856: glutathione S-transferase A1-like [K00799; EC 2.5.1.18]
- 100450224: LOW QUALITY PROTEIN: glutathione S-transferase A3 [K00799; EC 2.5.1.18]
- GSTT2B (100450378): LOW QUALITY PROTEIN: glutathione S-transferase theta-2B [K00799; EC 2.5.1.18]
- MGST2 (100450689): microsomal glutathione S-transferase 2 isoform X1 [K00799; EC 2.5.1.18]
- 100450954: glutathione S-transferase A4 [K00799; EC 2.5.1.18]
- 100451109: glutathione S-transferase theta-4 isoform X1 [K00799; EC 2.5.1.18]
- GSTM3 (100452892): glutathione S-transferase Mu 3 [K00799; EC 2.5.1.18]
- GSTM5 (100453263): glutathione S-transferase Mu 5 [K00799; EC 2.5.1.18]
- GSTM1 (100453622): glutathione S-transferase Mu 1 [K00799; EC 2.5.1.18]
- GSTM4 (100454483): glutathione S-transferase Mu 4 [K00799; EC 2.5.1.18]
- 100461022: glutathione S-transferase theta-2B isoform X1 [K00799; EC 2.5.1.18]
- 100936843: glutathione S-transferase Mu 2-like [K00799; EC 2.5.1.18]
- 112133809: glutathione S-transferase A5-like [K00799; EC 2.5.1.18]
- 134759367: glutathione S-transferase theta-4 isoform X1 [K00799; EC 2.5.1.18]
- 134761157: LOW QUALITY PROTEIN: glutathione S-transferase theta-3-like [K00799; EC 2.5.1.18]
- 134761159: glutathione S-transferase theta-2-like [K00799; EC 2.5.1.18]
- 134761188: glutathione S-transferase theta-4-like [K00799; EC 2.5.1.18]
- 134761199: glutathione S-transferase theta-2B [K00799; EC 2.5.1.18]
- PIK3CB (100432846): phosphatidylinositol 4,5-bisphosphate 3-kinase catalytic subunit beta isoform isoform X1 [K00922; EC 2.7.1.153]
- PIK3CG (100453085): phosphatidylinositol 4,5-bisphosphate 3-kinase catalytic subunit gamma isoform [K00922; EC 2.7.1.153]
- PIK3CA (100453779): phosphatidylinositol 4,5-bisphosphate 3-kinase catalytic subunit alpha isoform [K00922; EC 2.7.1.153]
- PIK3CD (103889133): phosphatidylinositol 4,5-bisphosphate 3-kinase catalytic subunit delta isoform isoform X1 [K00922; EC 2.7.1.153]
- PLAT (100173068): tissue-type plasminogen activator precursor [K01343; EC 3.4.21.68]
- 100440226: LOW QUALITY PROTEIN: cathepsin L1-like [K01365; EC 3.4.22.15]
- CTSL (100450374): procathepsin L [K01365; EC 3.4.22.15]
- 100452609: putative inactive cathepsin L-like protein CTSL3P [K01365; EC 3.4.22.15]
- MMP2 (100451667): 72 kDa type IV collagenase [K01398; EC 3.4.24.24]
- MMP9 (100455867): LOW QUALITY PROTEIN: matrix metalloproteinase-9 [K01403; EC 3.4.24.35]
- ASS1 (100173817): argininosuccinate synthase [K01940; EC 6.3.4.5]
- CTNNB1 (100173739): catenin beta-1 [K02105]
- BCL2 (100938429): apoptosis regulator Bcl-2 [K02161]
- CALM1 (100172680): calmodulin-1 [K02183]
- CALM3 (100172890): calmodulin [K02183]
- CALM2 (100173214): calmodulin-2 [K02183]
- CALML5 (100436432): calmodulin-like protein 5 [K02183]
- CALML3 (100436811): calmodulin-like protein 3 [K02183]
- CALML6 (100444426): calmodulin-like protein 6 isoform X1 [K02183]
- CALML4 (100451658): calmodulin-like protein 4 isoform X1 [K02183]
- 100455662: calmodulin-alpha-like [K02183]
- 103892390: calmodulin-like [K02183]
- NFKB1 (100461595): nuclear factor NF-kappa-B p105 subunit isoform X3 [K02580]
- PIK3R1 (100173589): phosphatidylinositol 3-kinase regulatory subunit alpha [K02649]
- PIK3R3 (100174298): phosphatidylinositol 3-kinase regulatory subunit gamma [K02649]
- PIK3R2 (100437617): phosphatidylinositol 3-kinase regulatory subunit beta [K02649]
- PIK3R5 (100455593): phosphoinositide 3-kinase regulatory subunit 5 isoform X3 [K02649]
- TNF (100447558): tumor necrosis factor [K03156]
- TNFRSF1A (100438667): tumor necrosis factor receptor superfamily member 1A [K03158]
- TXN (100172836): thioredoxin [K03671]
- 100458037: thioredoxin [K03671]
- 100936700: thioredoxin [K03671]
- TXN2 (112130613): thioredoxin [K03671]
- THBD (100443362): thrombomodulin [K03907]
- HSP90AA1 (100173221): heat shock protein HSP 90-alpha [K04079]
- HSP90AB1 (100173428): heat shock protein HSP 90-beta [K04079]
- 100432853: LOW QUALITY PROTEIN: heat shock protein HSP 90-beta-like [K04079]
- 100445801: LOW QUALITY PROTEIN: putative heat shock protein HSP 90-alpha A5 [K04079]
- 100447247: heat shock protein HSP 90-beta-like [K04079]
- HSP90AA1 (129047274): heat shock protein HSP 90-alpha [K04079]
- PDGFA (100440212): platelet-derived growth factor subunit A isoform X2 [K04359]
- FOS (100462290): protein c-Fos [K04379]
- IL1A (100454009): interleukin-1 alpha [K04383]
- IL1R1 (100172810): interleukin-1 receptor type 1 precursor [K04386]
- IL1R2 (100440034): interleukin-1 receptor type 2 [K04387]
- RAC1 (100443271): ras-related C3 botulinum toxin substrate 1 isoform X2 [K04392]
- MAP3K5 (100458776): mitogen-activated protein kinase kinase kinase 5 isoform X1 [K04426; EC 2.7.11.25]
- MAP3K7 (100171454): mitogen-activated protein kinase kinase kinase 7 [K04427; EC 2.7.11.25]
- MAP2K4 (100439299): dual specificity mitogen-activated protein kinase kinase 4 isoform X2 [K04430; EC 2.7.12.2]
- MAP2K7 (100431600): dual specificity mitogen-activated protein kinase kinase 7 isoform X3 [K04431; EC 2.7.12.2]
- MAP2K6 (100448382): dual specificity mitogen-activated protein kinase kinase 6 isoform X1 [K04433; EC 2.7.12.2]
- MAPK10 (100174482): mitogen-activated protein kinase 10 [K04440; EC 2.7.11.24]
- MAPK8 (100437424): mitogen-activated protein kinase 8 isoform X1 [K04440; EC 2.7.11.24]
- MAPK9 (100459133): mitogen-activated protein kinase 9 isoform X1 [K04440; EC 2.7.11.24]
- MAPK12 (100437263): mitogen-activated protein kinase 12 isoform X2 [K04441; EC 2.7.11.24]
- MAPK11 (100438358): mitogen-activated protein kinase 11 isoform X1 [K04441; EC 2.7.11.24]
- MAPK14 (100449269): mitogen-activated protein kinase 14 isoform X1 [K04441; EC 2.7.11.24]
- MAPK13 (100449853): mitogen-activated protein kinase 13 isoform X1 [K04441; EC 2.7.11.24]
- JUN (100450292): transcription factor Jun [K04448]
- TP53 (100435218): cellular tumor antigen p53 [K04451]
- MEF2C (100174751): MADS-box transcription enhancer factor 2C [K04454]
- AKT1 (100442100): RAC-alpha serine/threonine-protein kinase isoform X2 [K04456; EC 2.7.11.1]
- AKT3 (100448114): RAC-gamma serine/threonine-protein kinase isoform X1 [K04456; EC 2.7.11.1]
- AKT2 (100454279): RAC-beta serine/threonine-protein kinase isoform X3 [K04456; EC 2.7.11.1]
- MAP2K5 (100449213): dual specificity mitogen-activated protein kinase kinase 5 isoform X2 [K04463; EC 2.7.12.2]
- MAPK7 (100451029): mitogen-activated protein kinase 7 isoform X2 [K04464; EC 2.7.11.24]
- CHUK (100174735): inhibitor of nuclear factor kappa-B kinase subunit alpha [K04467; EC 2.7.11.10]
- RHOA (100171605): transforming protein RhoA [K04513]
- IL1B (100454379): interleukin-1 beta [K04519]
- BMP4 (100449444): bone morphogenetic protein 4 isoform X1 [K04662]
- BMP2 (100460853): bone morphogenetic protein 2 [K04662]
- ACVR2A (100435220): activin A receptor, type IIA [K04670; EC 2.7.11.30]
- BMPR2 (100441517): bone morphogenetic protein receptor type-2 [K04671; EC 2.7.11.30]
- BMPR1A (100450136): bone morphogenetic protein receptor type-1A [K04673; EC 2.7.11.30]
- ACVR1 (100455728): activin A receptor, type I [K04675; EC 2.7.11.30]
- IFNG (100444043): interferon gamma [K04687]
- RELA (100456049): transcription factor p65 isoform X1 [K04735]
- TRPV4 (100458589): transient receptor potential cation channel subfamily V member 4 [K04973]
- KDR (100462446): vascular endothelial growth factor receptor 2 [K05098; EC 2.7.10.1]
- VEGFA (100448769): vascular endothelial growth factor A, long form isoform X1 [K05448]
- NFE2L2 (100172480): nuclear factor erythroid 2-related factor 2 [K05638]
- ACTB (100173832): actin, cytoplasmic 1 [K05692]
- ACTG1 (100441387): actin, cytoplasmic 2 isoform X2 [K05692]
- SRC (100436498): proto-oncogene tyrosine-protein kinase Src isoform X1 [K05704; EC 2.7.10.2]
- PTK2 (100447959): focal adhesion kinase 1 isoform X4 [K05725; EC 2.7.10.2]
- SDC1 (100445155): syndecan-1 [K06257]
- CAV1 (100137027): caveolin-1 [K06278]
- PECAM1 (100457036): platelet endothelial cell adhesion molecule isoform X1 [K06471]
- ITGA2B (100452800): integrin alpha-IIb [K06476]
- ITGAV (100451792): integrin alpha-V isoform X1 [K06487]
- ICAM1 (100437727): intercellular adhesion molecule 1 [K06490]
- ITGB3 (100445345): integrin beta-3 isoform X2 [K06493]
- SELE (100441604): E-selectin [K06494]
- VCAM1 (100173168): vascular cell adhesion protein 1 precursor [K06527]
- CDH5 (100458125): cadherin-5 [K06533]
- PRKAA2 (100172060): 5'-AMP-activated protein kinase catalytic subunit alpha-2 [K07198; EC 2.7.11.31]
- PRKAA1 (100174304): 5'-AMP-activated protein kinase catalytic subunit alpha-1 [K07198; EC 2.7.11.31]
- IKBKB (100440586): inhibitor of nuclear factor kappa-B kinase subunit beta isoform X5 [K07209; EC 2.7.11.10]
- IKBKG (100449496): NF-kappa-B essential modulator isoform X1 [K07210]
- RAC2 (100431483): ras-related C3 botulinum toxin substrate 2 [K07860]
- RAC3 (112129584): ras-related C3 botulinum toxin substrate 3 isoform X1 [K07861]
- NOX1 (100447193): NADPH oxidase 1 isoform X1 [K08008]
- CYBA (100456737): cytochrome b-245 light chain [K08009]
- NCF2 (100174692): neutrophil cytosol factor 2 [K08010]
- NCF1 (100442050): neutrophil cytosol factor 1 [K08011]
- GPC1 (100445162): glypican-1 [K08107]
- MEF2A (100171617): MADS-box transcription enhancer factor 2A [K09260]
- HSP90B1 (100174651): endoplasmin precursor [K09487]
- KEAP1 (100173389): kelch-like ECH-associated protein 1 [K10456]
- SUMO1 (100173521): small ubiquitin-related modifier 1 precursor [K12160]
- 100440756: small ubiquitin-related modifier 1 [K12160]
- 100442657: small ubiquitin-related modifier 2-like [K12160]
- SUMO2 (100442728): small ubiquitin-related modifier 2 [K12160]
- 100443389: small ubiquitin-related modifier 2-like isoform X1 [K12160]
- 100444944: small ubiquitin-related modifier 2-like [K12160]
- 100453450: small ubiquitin-related modifier 2-like [K12160]
- 100455165: small ubiquitin-related modifier 2 [K12160]
- 100456690: small ubiquitin-related modifier 5 [K12160]
- 100457114: small ubiquitin-related modifier 2-like [K12160]
- SUMO4 (100461244): LOW QUALITY PROTEIN: small ubiquitin-related modifier 4 [K12160]
- 100936665: small ubiquitin-related modifier 2-like [K12160]
- SUMO3 (100937213): small ubiquitin-related modifier 3 [K12160]
- 100939250: small ubiquitin-related modifier 2 [K12160]
- 112133741: small ubiquitin-related modifier 2-like [K12160]
- 112134364: small ubiquitin-related modifier 2-like [K12160]
- 129052863: small ubiquitin-related modifier 2-like [K12160]
- NPPC (100436349): C-type natriuretic peptide [K12336]
- ARHGEF2 (100434709): rho guanine nucleotide exchange factor 2 isoform X11 [K12791]
- CAV2 (100137028): caveolin-2 [K12958]
- CAV3 (100440174): caveolin-3 isoform X1 [K12959]
- NOS3 (100447953): nitric oxide synthase 3 isoform X1 [K13242; EC 1.14.13.39]
- BMPR1B (100444576): bone morphogenetic protein receptor type-1B isoform X1 [K13578; EC 2.7.11.30]
- ACVR2B (100456564): activin A receptor, type IIB [K13596; EC 2.7.11.30]
- SQSTM1 (100172461): sequestosome-1 isoform X1 [K14381]
- CCL2 (100172740): C-C motif chemokine 2 precursor [K14624]
- PIAS4 (100440650): E3 SUMO-protein ligase PIAS4 [K16065; EC 2.3.2.27]
- SDC2 (100441931): syndecan-2 [K16336]
- SDC4 (100174444): syndecan-4 precursor [K16338]
- 100454412: LOW QUALITY PROTEIN: syndecan-4-like [K16338]
- EDN1 (100457204): endothelin-1 [K16366]
- PDGFB (100460243): platelet-derived growth factor subunit B [K17386]
- KLF2 (100442736): Krueppel-like factor 2 [K17845]
- PRKCZ (100174126): protein kinase C zeta type [K18952; EC 2.7.11.13]
- DUSP1 (100435862): dual specificity protein phosphatase 1 [K21278; EC 3.1.3.16, 3.1.3.48]
- GSTP1 (100174544): glutathione S-transferase P [K23790; EC 2.5.1.18]
